MapMan bin: Cellular respiration > oxidative phosphorylation > NADH dehydrogenase complex > non-core modules > component P1
Species: Amborella trichopoda
Database: MapMan bin assignment (PLAZA 5.0)
Identifier: 2.4.1.4.8
Parent bin: Cellular respiration > oxidative phosphorylation > NADH dehydrogenase complex > non-core modules

Genes assigned to this bin (1):
- ATR0582G290
